# Carbapenem biosynthesis - Cellulosimicrobium protaetiae
KEGG pathway cprt00332
Organism: Cellulosimicrobium protaetiae (Prokaryotes > Bacteria > Actinomycetota > Cellulosimicrobium)
Projected from a reference pathway through KEGG orthologs, so not all of it need apply to this organism.
Class: Metabolism > Biosynthesis of other secondary metabolites

Carbapenems are broad-spectrum beta-lactam antibiotics, which are often considered as the antibiotics of last resort. A naturally occurring carbapenem, thienamycin, was first discovered in Streptomyces cattleya. This diagram shows how a simple carbapenem, carbapenem-3-carboxylate, is synthesized from malonyl-CoA and pyrroline-5-carboxylate. For structurally complex carbapenems, such as thienamycin, olivanic acid, epi-thienamycin and carbapenems of the OA-6129 group, uncertainty remains about the mechanism and timing for the inversion of the C-5 carbapenam bridgehead, the desaturation of the C-2/C-3 bond and the attachment of the C-2 and C-6 side chains.

Reactions
L-Glutamate => L-Glutamyl 5-phosphate. ATP + L-Glutamate <=> ADP + L-Glutamyl 5-phosphate (R00239, EC 2.7.2.11). Catalysed by glutamate 5-kinase: FIC82_009320.
L-Glutamyl 5-phosphate => L-Glutamate 5-semialdehyde. L-Glutamate 5-semialdehyde + Orthophosphate + NADP+ <=> L-Glutamyl 5-phosphate + NADPH + H+ (R03313, EC 1.2.1.41). Catalysed by glutamate-5-semialdehyde dehydrogenase: FIC82_009325.
